Glycolysis / Gluconeogenesis - Pyruvatibacter mobilis
KEGG pathway pmob00010
Organism: Pyruvatibacter mobilis (Prokaryotes > Bacteria > Alphaproteobacteria > Pyruvatibacter)
Genes are placed on KEGG's reference pathway by orthology. The organism may not use every step.
Class: Metabolism > Carbohydrate metabolism

[Glycolysis (Embden-Meyerhof pathway), glucose => pyruvate (module M00001, complete in this genome)]
Step 1: alpha-D-Glucose => alpha-D-Glucose 6-phosphate. ATP + alpha-D-Glucose <=> ADP + alpha-D-Glucose 6-phosphate (R01786, EC 2.7.1.2). Catalysed by glucokinase: glk (HG718_12705).
Step 2: alpha-D-Glucose 6-phosphate <=> D-Fructose 6-phosphate (R13199, EC 5.3.1.9). Catalysed by glucose-6-phosphate isomerase: HG718_10440.
Step 3: D-Fructose 6-phosphate => D-Fructose 1,6-bisphosphate. ATP + D-Fructose 6-phosphate <=> ADP + D-Fructose 1,6-bisphosphate (R00756, EC 2.7.1.11). Catalysed by ATP-dependent phosphofructokinase / diphosphate-dependent phosphofructokinase: HG718_10535, HG718_10540.
Step 4: D-Fructose 1,6-bisphosphate <=> Glycerone phosphate + D-Glyceraldehyde 3-phosphate (R01068, EC 4.1.2.13). Catalysed by fructose-bisphosphate aldolase, class I: HG718_01965; fructose-bisphosphate aldolase, class I: HG718_03135.
Step 5: Glycerone phosphate <=> D-Glyceraldehyde 3-phosphate. D-Glyceraldehyde 3-phosphate <=> Glycerone phosphate (R01015, EC 5.3.1.1). Catalysed by triosephosphate isomerase (TIM): HG718_07460.
Step 6: D-Glyceraldehyde 3-phosphate <=> 3-Phospho-D-glyceroyl phosphate. D-Glyceraldehyde 3-phosphate + Orthophosphate + NAD+ <=> 3-Phospho-D-glyceroyl phosphate + NADH + H+ (R01061, EC 1.2.1.12). Catalysed by glyceraldehyde 3-phosphate dehydrogenase (phosphorylating): gap (HG718_01975).
Step 7: 3-Phospho-D-glyceroyl phosphate <=> 3-Phospho-D-glycerate. ATP + 3-Phospho-D-glycerate <=> ADP + 3-Phospho-D-glyceroyl phosphate (R01512, EC 2.7.2.3). Catalysed by phosphoglycerate kinase: pgk (HG718_01970).
Step 8: 3-Phospho-D-glycerate <=> 2-Phospho-D-glycerate. 2-Phospho-D-glycerate <=> 3-Phospho-D-glycerate (R01518, EC 5.4.2.11, 5.4.2.12). Catalysed by 2,3-bisphosphoglycerate-dependent phosphoglycerate mutase: HG718_13385; 2,3-bisphosphoglycerate-independent phosphoglycerate mutase: HG718_14985.
Step 9: 2-Phospho-D-glycerate <=> Phosphoenolpyruvate. 2-Phospho-D-glycerate <=> Phosphoenolpyruvate + H2O (R00658, EC 4.2.1.11). Catalysed by enolase 1/2/3: eno (HG718_07370).
Step 10: Phosphoenolpyruvate => Pyruvate. ATP + Pyruvate <=> ADP + Phosphoenolpyruvate (R00200, EC 2.7.1.40). Catalysed by pyruvate kinase: pyk (HG718_01735).

[Gluconeogenesis, oxaloacetate => fructose-6P (module M00003, complete in this genome)]
Step 1: Oxaloacetate => Phosphoenolpyruvate. ATP + Oxaloacetate <=> ADP + Phosphoenolpyruvate + CO2 (R00341, EC 4.1.1.49). Catalysed by phosphoenolpyruvate carboxykinase (ATP): HG718_11920.
Step 2: Phosphoenolpyruvate <=> 2-Phospho-D-glycerate. Reaction R00658 (eno), as in step 9 of module M00001.
Step 3: 2-Phospho-D-glycerate <=> 3-Phospho-D-glycerate. Reaction R01518 (HG718_13385, HG718_14985), as in step 8 of module M00001.
Step 4: 3-Phospho-D-glycerate <=> 3-Phospho-D-glyceroyl phosphate. Reaction R01512 (pgk), as in step 7 of module M00001.
Step 5: 3-Phospho-D-glyceroyl phosphate <=> D-Glyceraldehyde 3-phosphate. Reaction R01061 (gap), as in step 6 of module M00001.
Step 6: D-Glyceraldehyde 3-phosphate <=> Glycerone phosphate. Reaction R01015 (HG718_07460), as in step 5 of module M00001.
Step 7: Glycerone phosphate + D-Glyceraldehyde 3-phosphate <=> D-Fructose 1,6-bisphosphate. Reaction R01068 (HG718_01965, HG718_03135), as in step 4 of module M00001.
Step 8: D-Fructose 1,6-bisphosphate => D-Fructose 6-phosphate. D-Fructose 1,6-bisphosphate + H2O <=> D-Fructose 6-phosphate + Orthophosphate (R00762, EC 3.1.3.11). Catalysed by fructose-1,6-bisphosphatase II / sedoheptulose-1,7-bisphosphatase: glpX (HG718_06075).

[Pyruvate oxidation, pyruvate => acetyl-CoA (module M00307, complete in this genome)]
Step 1: Pyruvate + Thiamin diphosphate => 2-(alpha-Hydroxyethyl)thiamine diphosphate. Pyruvate + Thiamin diphosphate <=> 2-(alpha-Hydroxyethyl)thiamine diphosphate + CO2 (R00014, EC 1.2.4.1). Catalysed by pyruvate dehydrogenase E1 component subunit alpha: pdhA (HG718_07345); pyruvate dehydrogenase E1 component subunit beta: HG718_07340.
Step 2: 2-(alpha-Hydroxyethyl)thiamine diphosphate + Enzyme N6-(lipoyl)lysine <=> [Dihydrolipoyllysine-residue acetyltransferase] S-acetyldihydrolipoyllysine + Thiamin diphosphate (R03270, EC 1.2.4.1). Catalysed by pyruvate dehydrogenase E1 component subunit alpha: pdhA; pyruvate dehydrogenase E1 component subunit beta: HG718_07340.
Step 3: [Dihydrolipoyllysine-residue acetyltransferase] S-acetyldihydrolipoyllysine <=> Acetyl-CoA + Enzyme N6-(dihydrolipoyl)lysine. Acetyl-CoA + Enzyme N6-(dihydrolipoyl)lysine <=> CoA + [Dihydrolipoyllysine-residue acetyltransferase] S-acetyldihydrolipoyllysine (R02569, EC 2.3.1.12). Catalysed by pyruvate dehydrogenase E2 component (dihydrolipoyllysine-residue acetyltransferase): HG718_07330.
* Alternative to steps 1-3: Pyruvate => Acetyl-CoA. Pyruvate + CoA + NAD+ <=> Acetyl-CoA + CO2 + NADH + H+ (R00209, EC 1.2.1.104). Catalysed by pyruvate dehydrogenase E1 component subunit alpha: pdhA; pyruvate dehydrogenase E1 component subunit beta: HG718_07340; dihydrolipoyl dehydrogenase: lpdA (HG718_07325), HG718_14910; pyruvate dehydrogenase E2 component (dihydrolipoyllysine-residue acetyltransferase): HG718_07330.
Step 4: Enzyme N6-(dihydrolipoyl)lysine <=> Enzyme N6-(lipoyl)lysine. Enzyme N6-(dihydrolipoyl)lysine + NAD+ <=> Enzyme N6-(lipoyl)lysine + NADH + H+ (R07618, EC 1.8.1.4). Catalysed by dihydrolipoyl dehydrogenase: lpdA, HG718_14910.

[Further reactions]
* beta-D-Glucose => beta-D-Glucose 6-phosphate. ATP + beta-D-Glucose <=> ADP + beta-D-Glucose 6-phosphate (R01600, EC 2.7.1.2). Catalysed by glucokinase: glk.
* alpha-D-Glucose 6-phosphate <=> beta-D-Glucose 6-phosphate (R02739, EC 5.3.1.9). Catalysed by glucose-6-phosphate isomerase: HG718_10440.
* alpha-D-Glucose 6-phosphate <=> beta-D-Fructose 6-phosphate (R02740, EC 5.3.1.9). Catalysed by glucose-6-phosphate isomerase: HG718_10440.
* D-Fructose 6-phosphate <=> D-Fructose 1,6-bisphosphate. Diphosphate + D-Fructose 6-phosphate <=> Orthophosphate + D-Fructose 1,6-bisphosphate (R00764, EC 2.7.1.90). Catalysed by ATP-dependent phosphofructokinase / diphosphate-dependent phosphofructokinase: HG718_10535, HG718_10540.
* Pyruvate <=> Phosphoenolpyruvate. ATP + Pyruvate + H2O <=> AMP + Phosphoenolpyruvate + Orthophosphate (R00199, EC 2.7.9.2). Catalysed by pyruvate, water dikinase: ppsA (HG718_10790).
* Pyruvate <=> Phosphoenolpyruvate. ATP + Pyruvate + Orthophosphate <=> AMP + Phosphoenolpyruvate + Diphosphate (R00206, EC 2.7.9.1). Catalysed by pyruvate, orthophosphate dikinase: HG718_09970.
* Acetate => Acetyl-CoA. ATP + Acetate + CoA <=> AMP + Diphosphate + Acetyl-CoA (R00235, EC 6.2.1.1). Catalysed by acetyl-CoA synthetase: acs (HG718_14055).
* Acetaldehyde <=> Acetate. Acetaldehyde + NAD+ + H2O <=> Acetate + NADH + H+ (R00710, EC 1.2.1.3). Catalysed by aldehyde dehydrogenase (NAD+): HG718_10965.
* Ethanol <=> Acetaldehyde. Ethanol + NAD+ <=> Acetaldehyde + NADH + H+ (R00754, EC 1.1.1.1). Catalysed by S-(hydroxymethyl)glutathione dehydrogenase / alcohol dehydrogenase: HG718_06690; alcohol dehydrogenase, propanol-preferring: HG718_08240.
* D-Glucose 1-phosphate <=> alpha-D-Glucose 6-phosphate (R00959, EC 5.4.2.2). Catalysed by phosphomannomutase / phosphoglucomutase: HG718_08735.

[Modules complete in this genome]
* Glycolysis, core module involving three-carbon compounds (M00002)
* Gluconeogenesis, oxaloacetate => fructose-6P (M00003)
* Glycolysis (Embden-Meyerhof pathway), glucose => pyruvate (M00001)
* Pyruvate oxidation, pyruvate => acetyl-CoA (M00307)
